7,8-dihydroneopterin triphosphate biosynthesis in Flavobacterium johnsoniae

Class: Cofactor biosynthesis. Proteins placed by automatic annotation (unreviewed entries).

Sub-pathway: 7,8-dihydroneopterin triphosphate from GTP
Step 1 of 1: GTP cyclohydrolase I (EC 3.5.4.16). Genes: folE (BKM63_12350, A0A1J7CID1)
  GTP + H2O = 7,8-dihydroneopterin 3'-triphosphate + formate + H(+) [RHEA:17473]
